TGF-beta signaling pathway - Dermochelys coriacea (leatherback sea turtle)
KEGG pathway dcc04350
Organism: Dermochelys coriacea (leatherback sea turtle) (Eukaryotes > Animals > Reptiles > Testudines)
Projected from a reference pathway through KEGG orthologs, so not all of it need apply to this organism.
Class: Environmental Information Processing > Signal transduction

The transforming growth factor-beta (TGF-beta) family members, which include TGF-betas, activins and bone morphogenetic proteins (BMPs), are structurally related secreted cytokines found in species ranging from worms and insects to mammals. A wide spectrum of cellular functions such as proliferation, apoptosis, differentiation and migration are regulated by TGF-beta family members. TGF-beta family member binds to the Type II receptor and recruits Type I, whereby Type II receptor phosphorylates and activates Type I. The Type I receptor, in turn, phosphorylates receptor-activated Smads ( R-Smads: Smad1, Smad2, Smad3, Smad5, and Smad8). Once phosphorylated, R-Smads associate with the co-mediator Smad, Smad4, and the heteromeric complex then translocates into the nucleus. In the nucleus, Smad complexes activate specific genes through cooperative interactions with other DNA-binding and coactivator (or co-repressor) proteins.

Interactions and regulation (reference wiring, genes placed by orthology)
Key: -> activation, -| inhibition, => induced expression, =| repressed expression, --- binding, -+- dissociation, ..> indirect effect, -/- lost interaction, ... state change.
BMP2 group (BMP2, BMP4, BMP6, 119848458 [BMP2], 119858997 [BMP2]) -> BMPR1A/BMPR1B/ACVR1
BMPR1A/BMPR1B/ACVR1 -> SMAD1/SMAD5/SMAD9 (phosphorylation)
BMPR1A/BMPR1B/ACVR1 --- BMPR2/ACVR2A; the complex of HJV + NEO1
INHBB -> BMPR1A/BMPR1B/ACVR1
the complex of SMAD4/119847714 [SMAD4] + SMAD1/SMAD5/SMAD9 => HAMP
the complex of Fe3+ + TF -> TFRC
TFRC -> TFR2
TFR2 --- HJV
Fe3+ --- TF
NEO1 --- HJV
RGMA/RGMB/119848315 [RGMA] --- BMPR1A/BMPR1B/ACVR1
SMAD1/SMAD5/SMAD9 -> SMAD4/119847714 [SMAD4]
GREM2/GREM1 -| BMP4 group (BMP2, BMP4, BMP5, BMP6, BMP7, GDF5, GDF6, GDF7, AMH, 119848458 [BMP2], 119858997 [BMP2], 119845511 [BMP8])
BMP4 group -> BMPR2/AMHR2
119845062 [NBL1] -| BMP4 group
CHRD -| BMP4 group
119848458 [BMP2] group (BMP2, BMP4, 119848458 [BMP2], 119858997 [BMP2]) -> BMPR1A/BMPR1B/ACVR1
NOG/119862639 [NOG] -| BMP4 group
BAMBI -| BMPR1A/BMPR1B/ACVR1
the complex of SMAD4/119847714 [SMAD4] + SMAD1/SMAD5/SMAD9 => ID1/ID2/ID3
MAPK1/119857894 [ERK] -| SMAD1/SMAD5/SMAD9; SMAD2/SMAD3
SMAD2/SMAD3 -> SMAD4/119847714 [SMAD4]
TMEM53/119859388 [TMEM53] -| SMAD1/SMAD5/SMAD9
LEMD3 -| SMAD1/SMAD5/SMAD9; SMAD2/SMAD3
THBS1 -| LTBP1
LTBP1 -| TGFB1/TGFB2/TGFB3
TGFB1/TGFB2/TGFB3 -> TGFBR2/119863153 [TGFBR2]
TGFBR2/119863153 [TGFBR2] -> RHOA/119847012 [RHOA]/119857324 [RHOA]; PPP2R1A/PPP2CB/PPP2CA
PPP2R1A/PPP2CB/PPP2CA -> RPS6KB1/RPS6KB2 (dephosphorylation)
RHOA/119847012 [RHOA]/119857324 [RHOA] -> ROCK1
DCN -| TGFB1/TGFB2/TGFB3
IFNG -> SMAD6/119847941 [SMAD6] (indirect effect)
SMAD6/119847941 [SMAD6] -| SMAD2/SMAD3; SMAD1/SMAD5/SMAD9
SMAD6/119847941 [SMAD6] --- SMURF2/SMURF1
SMURF2/SMURF1 -| the complex of TGFBR2/119863153 [TGFBR2] + TGFBR1
TNF -> SMAD6/119847941 [SMAD6] (indirect effect)
BAMBI -| TGFBR1
TGFBR1 -> SMAD2/SMAD3 (phosphorylation)
ZFYVE16/ZFYVE9 -+- SMAD2/SMAD3
the complex of SMAD4/119847714 [SMAD4] + SMAD2/SMAD3 -> the complex of TFDP1 + E2F4/E2F5 + RBL1
the complex of TFDP1 + E2F4/E2F5 + RBL1 =| MYC
MYC -| CDKN2B/119856231 [CDKN2B]
the complex of SKP1 + CUL1 + RBX1 -| SMAD2/SMAD3
SKI --- the complex of NCOR1 + SKIL + HDAC1/HDAC2 + SIN3A
the complex of SKI + NCOR1 + SKIL + HDAC1/HDAC2 + SIN3A -| SMAD4/119847714 [SMAD4]
FMOD -| TGFB1/TGFB2/TGFB3
EMP3 --- TGFBR2/119863153 [TGFBR2]
LRRC32/NRROS/119861936 [LRRC32] -> TGFB1/TGFB2/TGFB3 (binding/association)
TGIF1/TGIF2 -| SMAD2/SMAD3
the complex of SP1 + CREBBP/119849916 [EP300] => CDKN2B/119856231 [CDKN2B]
FST -| INHBA/INHBB
INHBA/INHBB -> ACVR2A/ACVR2B
INHBA/INHBB -| TGFB1/TGFB2/TGFB3; NODAL
NODAL -> ACVR2A/ACVR2B
LEFTY1 -| TGFB1/TGFB2/TGFB3; NODAL
BAMBI -| ACVR1/ACVR1B
ACVR1/ACVR1B -> SMAD2/SMAD3 (phosphorylation)
ACVR1B/ACVR1C -> SMAD2/SMAD3 (phosphorylation)
the complex of SMAD4/119847714 [SMAD4] + SMAD2/SMAD3 => PITX2

Genes
SKP1 (119860288): S-phase kinase-associated protein 1 isoform X1 [K03094]
TNF (119842931): tumor necrosis factor [K03156]
CUL1 (119851150): cullin-1 [K03347]
PPP2R1A (119847639): serine/threonine-protein phosphatase 2A 65 kDa regulatory subunit A alpha isoform [K03456]
RBX1 (119847713): E3 ubiquitin-protein ligase RBX1 [K03868; EC 2.3.2.32]
MAPK1 (119843641): LOW QUALITY PROTEIN: mitogen-activated protein kinase 1 [K04371; EC 2.7.11.24]
119857894: mitogen-activated protein kinase 1-like [K04371; EC 2.7.11.24]
MYC (119852135): myc proto-oncogene protein [K04377]
PPP2CB (119854335): serine/threonine-protein phosphatase 2A catalytic subunit beta isoform isoform X1 [K04382; EC 3.1.3.16]
PPP2CA (122455348): serine/threonine-protein phosphatase 2A catalytic subunit alpha isoform [K04382; EC 3.1.3.16]
TGFBR2 (119851479): TGF-beta receptor type-2 isoform X1 [K04388; EC 2.7.11.30]
119863153: LOW QUALITY PROTEIN: TGF-beta receptor type-2-like [K04388; EC 2.7.11.30]
119849916: histone acetyltransferase p300 isoform X1 [K04498; EC 2.3.1.48]
CREBBP (119863092): CREB-binding protein isoform X1 [K04498; EC 2.3.1.48]
SMAD2 (119855698): mothers against decapentaplegic homolog 2 isoform X1 [K04500]
119847714: mothers against decapentaplegic homolog 4 [K04501]
SMAD4 (119855666): mothers against decapentaplegic homolog 4 [K04501]
119847012: transforming protein RhoA-like isoform X2 [K04513]
119857324: LOW QUALITY PROTEIN: rho-related GTP-binding protein RhoC-like [K04513]
RHOA (119858635): transforming protein RhoA [K04513]
ROCK1 (119850482): rho-associated protein kinase 1 isoform X1 [K04514; EC 2.7.11.39]
NCOR1 (119844863): nuclear receptor corepressor 1 isoform X1 [K04650]
CHRD (119861284): chordin [K04657]
NOG (119843107): noggin [K04658]
119862639: noggin [K04658]
DCN (119859559): decorin [K04660]
FST (119855921): follistatin isoform X1 [K04661]
BMP4 (119857204): bone morphogenetic protein 4 [K04662]
BMP5 (119854014): bone morphogenetic protein 5 [K04663]
GDF5 (119842209): growth differentiation factor 5 [K04664]
AMH (119848493): anti-mullerian hormone [K04665]
NODAL (119848809): nodal [K04666]
INHBA (119850385): inhibin beta A chain [K04667]
LEFTY1 (119853572): left-right determination factor [K04668]
ACVR2A (119863213): activin receptor type-2A isoform X1 [K04670; EC 2.7.11.30]
BMPR2 (119863174): bone morphogenetic protein receptor type-2 isoform X1 [K04671; EC 2.7.11.30]
AMHR2 (119846114): anti-Muellerian hormone type-2 receptor [K04672; EC 2.7.11.30]
BMPR1A (119859162): bone morphogenetic protein receptor type-1A [K04673; EC 2.7.11.30]
TGFBR1 (119850901): TGF-beta receptor type-1 isoform X1 [K04674; EC 2.7.11.30]
ACVR1 (119863403): activin receptor type-1 isoform X2 [K04675; EC 2.7.11.30]
SMAD1 (119854858): mothers against decapentaplegic homolog 1 [K04676]
119847941: mothers against decapentaplegic homolog 6 [K04677]
SMAD6 (119863053): mothers against decapentaplegic homolog 6 [K04677]
SMURF2 (119843168): E3 ubiquitin-protein ligase SMURF2 isoform X1 [K04678; EC 2.3.2.26]
SMURF1 (119862354): LOW QUALITY PROTEIN: E3 ubiquitin-protein ligase SMURF1 [K04678; EC 2.3.2.26]
ZFYVE16 (119856028): zinc finger FYVE domain-containing protein 16 isoform X1 [K04679]
ZFYVE9 (119860010): LOW QUALITY PROTEIN: zinc finger FYVE domain-containing protein 9 [K04679]
ID1 (119842027): DNA-binding protein inhibitor ID-1 isoform X1 [K04680]
RBL1 (119842050): retinoblastoma-like protein 1 isoform X1 [K04681]
E2F4 (119841182): transcription factor E2F4 isoform X2 [K04682]
E2F5 (119851207): transcription factor E2F5 [K04682]
TFDP1 (119861331): transcription factor Dp-1 isoform X1 [K04683]
SP1 (119845757): transcription factor Sp1 isoform X2 [K04684]
CDKN2B (119855564): cyclin-dependent kinase inhibitor 2B [K04685]
119856231: cyclin-dependent kinase inhibitor 2B [K04685]
PITX2 (119854742): pituitary homeobox 2 isoform X2 [K04686]
IFNG (119849774): interferon gamma [K04687]
RPS6KB1 (119844714): ribosomal protein S6 kinase beta-1 isoform X1 [K04688; EC 2.7.11.1]
RPS6KB2 (119857548): ribosomal protein S6 kinase beta-2 isoform X1 [K04688; EC 2.7.11.1]
HDAC1 (119845369): histone deacetylase 1 isoform X1 [K06067; EC 3.5.1.98]
HDAC2 (119853683): histone deacetylase 2 isoform X1 [K06067; EC 3.5.1.98]
TFRC (119861942): transferrin receptor protein 1 isoform X2 [K06503]
NEO1 (119862579): neogenin [K06766]
FBN1 (119862351): fibrillin 1 [K06825]
RGMB (119856241): RGM domain family member B [K06847]
FMOD (119846444): fibromodulin [K08121]
BAMBI (119852222): BMP and activin membrane-bound inhibitor [K10162]
SIN3A (119862122): paired amphipathic helix protein Sin3a isoform X4 [K11644]
TGFB1 (119847152): LOW QUALITY PROTEIN: transforming growth factor beta-1 proprotein [K13375]
TGFB2 (119854030): transforming growth factor beta-2 proprotein [K13376]
TGFB3 (119857859): transforming growth factor beta-3 proprotein isoform X2 [K13377]
ACVR1B (119845881): activin receptor type-1B [K13567; EC 2.7.11.30]
ACVR1C (119863714): activin receptor type-1C isoform X1 [K13568; EC 2.7.11.30]
BMPR1B (119854913): bone morphogenetic protein receptor type-1B [K13578; EC 2.7.11.30]
ACVR2B (119851776): activin receptor type-2B isoform X2 [K13596; EC 2.7.11.30]
TF (119860903): transferrin [K14736]
BMP6 (119850469): bone morphogenetic protein 6 [K16620]
BMP7 (119841908): bone morphogenetic protein 7 [K16621]
119845511: bone morphogenetic protein 8 [K16622]
SMAD5 (119860480): mothers against decapentaplegic homolog 5 [K16790]
SMAD9 (119859499): mothers against decapentaplegic homolog 9 [K16791]
THBS1 (119857170): thrombospondin 1 [K16857]
ID2 (119853106): DNA-binding protein inhibitor ID-2 [K17693]
ID3 (119845375): DNA-binding protein inhibitor ID-3 [K17694]
SKIL (119861564): Ski-like protein [K18499]
TGIF1 (119850342): homeobox protein TGIF1 [K19383]
LEMD3 (119856843): inner nuclear membrane protein Man1 [K19410]
TGIF2 (119841984): LOW QUALITY PROTEIN: homeobox protein TGIF2 [K19553]
119845062: neuroblastoma suppressor of tumorigenicity 1 [K19558]
LTBP1 (119853685): latent transforming growth factor beta binding protein 1 [K19559]
GDF6 (119851416): growth differentiation factor 6 [K20012]
GDF7 (119853122): growth differentiation factor 7 [K20013]
119848458: bone morphogenetic protein 2-like [K21283]
BMP2 (119853830): bone morphogenetic protein 2 [K21283]
119858997: bone morphogenetic protein 2-like [K21283]
INHBB (119863225): inhibin beta B chain [K22687]
119848315: repulsive guidance molecule A [K23096]
RGMA (119863072): repulsive guidance molecule A [K23096]
HJV (119847836): hemojuvelin [K23100]
HAMP (119847672): hepcidin [K23106]
GREM2 (119852470): gremlin [K23318]
GREM1 (119857508): gremlin [K23318]
THSD4 (119862971): thrombospondin type-1 domain-containing protein 4 [K23377]
SMAD3 (119862604): mothers against decapentaplegic homolog 3 [K23605]
TFR2 (119849287): transferrin receptor protein 2 isoform X1 [K23910]
EMP3 (119846884): epithelial membrane protein 3 [K26257]
LRRC32 (119859343): transforming growth factor beta activator LRRC32 [K26316]
119861936: transforming growth factor beta activator LRRC32 [K26316]
NRROS (119861357): transforming growth factor beta activator LRRC33 [K26317]
SKI (119845144): Ski oncogene [K26503]
119859388: transmembrane protein 53 [K28359]
TMEM53 (119860560): transmembrane protein 53 [K28359]
